Carbon fixation pathways in prokaryotes - Sphingomonas sinipercae
KEGG pathway ssin00720
Organism: Sphingomonas sinipercae (Prokaryotes > Bacteria > Alphaproteobacteria > Sphingomonas)
Derived from the reference map by orthology, which does not show that the pathway is active here.
Class: Metabolism > Energy metabolism

## Reductive citrate cycle (Arnon-Buchanan cycle) (module M00173, partly present)
1. Acetyl-CoA => Pyruvate. 2 Reduced ferredoxin + Acetyl-CoA + CO2 + 2 H+ <=> 2 Oxidized ferredoxin + Pyruvate + CoA (R01196, EC 1.2.7.11). Catalysed by 2-oxoglutarate/2-oxoacid ferredoxin oxidoreductase subunit alpha: G7078_08215; 2-oxoglutarate/2-oxoacid ferredoxin oxidoreductase subunit beta: G7078_08210.
2. Pyruvate => Phosphoenolpyruvate. Reaction R00199 or R00206. No gene is listed for this step.
3. Phosphoenolpyruvate => Oxaloacetate. Reaction R00345. No gene is listed for this step.
4. Oxaloacetate => (S)-Malate. (S)-Malate + NAD+ <=> Oxaloacetate + NADH + H+ (R00342, EC 1.1.1.37). Catalysed by malate dehydrogenase: mdh (G7078_09770).
5. (S)-Malate <=> Fumarate. (S)-Malate <=> Fumarate + H2O (R01082, EC 4.2.1.2). Catalysed by fumarate hydratase, class II: fumC (G7078_03010).
6. Fumarate <=> Succinate. Quinone + Succinate <=> Hydroquinone + Fumarate (R02164, EC 1.3.5.1). Catalysed by succinate dehydrogenase flavoprotein subunit: G7078_02670; succinate dehydrogenase iron-sulfur subunit: G7078_09855; succinate dehydrogenase cytochrome b subunit: sdhC (G7078_02680); succinate dehydrogenase membrane anchor subunit: sdhD (G7078_02675).
7. Succinate => Succinyl-CoA. ATP + Succinate + CoA <=> ADP + Orthophosphate + Succinyl-CoA (R00405, EC 6.2.1.5). Catalysed by succinyl-CoA synthetase alpha subunit: sucD (G7078_09780); succinyl-CoA synthetase beta subunit: sucC (G7078_02025).
8. Succinyl-CoA => 2-Oxoglutarate. 2 Reduced ferredoxin + Succinyl-CoA + CO2 + 2 H+ <=> 2 Oxidized ferredoxin + 2-Oxoglutarate + CoA (R01197, EC 1.2.7.11, 1.2.7.3). Catalysed by 2-oxoglutarate/2-oxoacid ferredoxin oxidoreductase subunit alpha: G7078_08215; 2-oxoglutarate/2-oxoacid ferredoxin oxidoreductase subunit beta: G7078_08210.
9. 2-Oxoglutarate => Isocitrate. Isocitrate + NADP+ <=> 2-Oxoglutarate + CO2 + NADPH + H+ (R00267, EC 1.1.1.42). Catalysed by isocitrate dehydrogenase: G7078_06840.
10. Isocitrate => cis-Aconitate. Isocitrate <=> cis-Aconitate + H2O (R01900, EC 4.2.1.3). Catalysed by aconitate hydratase A / 2-methylisocitrate dehydratase: acnA (G7078_02985).
11. cis-Aconitate => Citrate. Citrate <=> cis-Aconitate + H2O (R01325, EC 4.2.1.3). Catalysed by aconitate hydratase A / 2-methylisocitrate dehydratase: acnA.
12. Citrate => (3S)-Citryl-CoA. Reaction R01322. No gene is listed for this step.
13. (3S)-Citryl-CoA => Oxaloacetate + Acetyl-CoA. Reaction R00354. No gene is listed for this step.

## Further reactions
* Acetyl-CoA => Malonyl-CoA. ATP + Acetyl-CoA + HCO3- <=> ADP + Orthophosphate + Malonyl-CoA (R00742, EC 6.4.1.2). Catalysed by acetyl-CoA carboxylase, biotin carboxylase subunit: accC (G7078_09360); acetyl-CoA carboxylase carboxyl transferase subunit alpha: G7078_08615; acetyl-CoA carboxylase carboxyl transferase subunit beta: G7078_05540; acetyl-CoA carboxylase biotin carboxyl carrier protein: accB (G7078_09355).
* (S)-Methylmalonyl-CoA => (R)-Methylmalonyl-CoA. (R)-Methylmalonyl-CoA <=> (S)-Methylmalonyl-CoA (R02765, EC 5.1.99.1). Catalysed by methylmalonyl-CoA/ethylmalonyl-CoA epimerase: mce (G7078_03345).
* (R)-Methylmalonyl-CoA <=> Succinyl-CoA (R00833, EC 5.4.99.2). Catalysed by methylmalonyl-CoA mutase: scpA (G7078_07265).
* Acetoacetyl-CoA => Acetyl-CoA. 2 Acetyl-CoA <=> CoA + Acetoacetyl-CoA (R00238, EC 2.3.1.9). Catalysed by acetyl-CoA C-acetyltransferase: G7078_04660.
* 10-Formyltetrahydrofolate => 5,10-Methenyltetrahydrofolate. 5,10-Methenyltetrahydrofolate + H2O <=> 10-Formyltetrahydrofolate + H+ (R01655, EC 3.5.4.9). Catalysed by methylenetetrahydrofolate dehydrogenase (NADP+) / methenyltetrahydrofolate cyclohydrolase: folD (G7078_01820).
* 5,10-Methenyltetrahydrofolate => 5,10-Methylenetetrahydrofolate. 5,10-Methylenetetrahydrofolate + NADP+ <=> 5,10-Methenyltetrahydrofolate + NADPH (R01220, EC 1.5.1.5). Catalysed by methylenetetrahydrofolate dehydrogenase (NADP+) / methenyltetrahydrofolate cyclohydrolase: folD.
* 5,10-Methylenetetrahydrofolate => 5-Methyltetrahydrofolate. 5-Methyltetrahydrofolate + NAD+ <=> 5,10-Methylenetetrahydrofolate + NADH + H+ (R07168, EC 1.5.1.54). Catalysed by methylenetetrahydrofolate reductase (NADH): metF (G7078_09745).
* Acetate => Acetyl-CoA. ATP + Acetate + CoA <=> AMP + Diphosphate + Acetyl-CoA (R00235, EC 6.2.1.1). Catalysed by acetyl-CoA synthetase: acs (G7078_00615).
